Organism: Citrus clementina
Source: MapMan bin assignment (PLAZA 5.0)

Genes assigned to this bin (1):
- LOC18033990 (lysM domain-containing GPI-anchored protein 2)

MapMan bin: External stimuli response > pathogen > pattern-triggered immunity (PTI) network > fungal elicitor response > chitin receptor protein kinase (CEBiP)
Identifier: 26.9.1.2.2
Parent bin: External stimuli response > pathogen > pattern-triggered immunity (PTI) network > fungal elicitor response
